Histidine metabolism in Tepidimonas taiwanensis VT154 175
Subsystem of EMBL GEMs Tepidimonas taiwanensis VT154 175, a genome-scale metabolic model of Tepidimonas taiwanensis VT154 175. It holds 14 reactions and 17 genes.
The model file names no subsystems; reactions are grouped by the subsystem or pathway that their identifiers have in BiGG, VMH, KEGG or MetaCyc, so a group may be only a fragment of its pathway.

- ATP + Alpha-D-Ribose 5-phosphate ⇌ AMP + H+ + 5-Phospho-alpha-D-ribose 1-diphosphate in the cytosol. Phosphoribosylpyrophosphate synthetase (EC 2.7.6.1), encoded by WP_043702890.1 or WP_052231708.1.
- ATP + 5-Phospho-alpha-D-ribose 1-diphosphate → Diphosphate + 1-(5-Phosphoribosyl)-ATP in the cytosol. ATP phosphoribosyltransferase (EC 2.4.2.17), encoded by WP_043703687.1.
- H2O + 1-(5-Phosphoribosyl)-ATP → H+ + Diphosphate + 1-(5-Phosphoribosyl)-AMP in the cytosol. Phosphoribosyl-ATP pyrophosphatase (EC 3.6.1.31), encoded by WP_043703699.1.
- H2O + 1-(5-Phosphoribosyl)-AMP → 1-(5-Phosphoribosyl)-5-[(5-phosphoribosylamino)methylideneamino]imidazole-4-carboxamide in the cytosol. Phosphoribosyl-AMP cyclohydrolase (EC 3.5.4.19), encoded by WP_043703697.1.
- 1-(5-Phosphoribosyl)-5-[(5-phosphoribosylamino)methylideneamino]imidazole-4-carboxamide ⇌ 5-[(5-phospho-1-deoxyribulos-1-ylamino)methylideneamino]-1-(5-phosphoribosyl)imidazole-4-carboxamide in the cytosol. 1-(5-phosphoribosyl)-5-[(5-phosphoribosylamino)methylideneamino)imidazole-4-carboxamide isomerase (EC 5.3.1.16), encoded by WP_043703692.1.
- L-Glutamine + 5-[(5-phospho-1-deoxyribulos-1-ylamino)methylideneamino]-1-(5-phosphoribosyl)imidazole-4-carboxamide → 5-Amino-1-(5-Phospho-D-ribosyl)imidazole-4-carboxamide + D-erythro-1-(Imidazol-4-yl)glycerol 3-phosphate + L-Glutamate + H+ in the cytosol. Imidazole-glycerol-3-phosphate synthase (EC 4.1.3.-), encoded by WP_043703694.1 or (WP_043703691.1 and WP_043703694.1).
- D-erythro-1-(Imidazol-4-yl)glycerol 3-phosphate → H2O + 3-(Imidazol-4-yl)-2-oxopropyl phosphate in the cytosol. Imidazoleglycerol-phosphate dehydratase (EC 4.2.1.19), encoded by WP_043703690.1.
- L-Glutamate + 3-(Imidazol-4-yl)-2-oxopropyl phosphate → 2-Oxoglutarate + L-Histidinol phosphate in the cytosol. Histidinol-phosphate transaminase (EC 2.6.1.9), encoded by WP_043703689.1 or WP_052231644.1.
- H2O + L-Histidinol phosphate → L-Histidinol + Phosphate in the cytosol. Histidinol-phosphatase (EC 3.1.3.15), encoded by WP_043700435.1.
- H2O + L-Histidinol + 2 Nicotinamide adenine dinucleotide → 3 H+ + L-Histidine + 2 Nicotinamide adenine dinucleotide - reduced in the cytosol. Histidinol dehydrogenase (EC 1.1.1.23), encoded by WP_082007770.1.
- L-Histidine → Ammonium + Urocanate in the cytosol. Histidase r (EC 4.3.1.3), encoded by WP_043701669.1.
- H2O + Urocanate → 4-Imidazolone-5-propanoate in the cytosol. Urocanase (EC 4.2.1.49), encoded by WP_043701674.1.
- H2O + 4-Imidazolone-5-propanoate → H+ + N-Formimidoyl-L-glutamate in the cytosol. Imidazolonepropionase (EC 3.5.2.7), encoded by WP_043701666.1.
- H+ + H2O + N-Formimidoyl-L-glutamate → L-Glutamate + Formamide in the cytosol. Formimidoylglutamase (EC 3.5.3.8), encoded by WP_043701663.1.